GDP-L-fucose biosynthesis via de novo pathway in Chitinophaga jiangningensis

Class: Nucleotide-sugar biosynthesis. Proteins placed by automatic annotation (unreviewed entries).

Sub-pathway: GDP-L-fucose from GDP-alpha-D-mannose
Step 2 of 2: GDP-L-fucose synthase (EC 1.1.1.271). Genes: fcl (SAMN05444266_107246, A0A1M7HHU5)
  GDP-beta-L-fucose + NADP(+) = GDP-4-dehydro-alpha-D-rhamnose + NADPH + H(+) [RHEA:18885]
